Archaeal ribosomal proteins in Paraclostridium bifermentans DSM 14991

Genome GCF_019916025.1 (Clostridia); 2 of 33 orthologous groups present.

- Rpl7Ae, Ribosomal protein L7Ae (RNA K-turn-binding protein) (COG1358): KXZ80_RS04335 (WP_025162355.1, 106 aa)
- RPL14A, Ribosomal protein L14E/L6E/L27E (COG2163): KXZ80_RS00695 (WP_021431514.1, 91 aa)
Not found in this genome: RPP1A (COG2058), RPL13 (COG4352), RPL15A (COG1632), RPL18A (COG1727), RPL19A (COG2147), RPL20A (COG2157), RPL21A (COG2139), RPL24A (COG2075), RPL30E (COG1911), RPL31A (COG2097), Rpl32e (COG1717), RPL34A (COG2174), Rpl35A (COG2451), RPL43A (COG1997), RPL37A (COG2126), RPL39 (COG2167), RPL40A (COG1552), RPL42A (COG1631), RPS3A (COG1890), RPS4A (COG1471), RPS6A (COG2125), RPS8A (COG2007), RPS17A (COG1383), RPS19A (COG2238), RPS24A (COG2004), RPS25 (COG4901), RPS26B (COG4830), RPS27ae (COG1998), RPS27A (COG2051), RPS28A (COG2053), RPS30 (COG4919)
